A KEGG organism pathway
Organism: Lichenostomus cassidix (helmeted honeyeater)
Projected from a reference pathway through KEGG orthologs, so not all of it need apply to this organism.
Only part of this genome's gene assignments is listed here.

Reactions
* 2-Amino-3-carboxymuconate semialdehyde => 2-Aminomuconate semialdehyde. 2-Amino-3-carboxymuconate semialdehyde <=> 2-Aminomuconate semialdehyde + CO2 (R04323, EC 4.1.1.45). Catalysed by aminocarboxymuconate-semialdehyde decarboxylase: ACMSD (146434903).
* 2-Aminomuconate semialdehyde => 2-Aminomuconate. 2-Aminomuconate semialdehyde + NAD+ + H2O <=> 2-Aminomuconate + H+ + NADH (R03889, EC 1.2.1.32). Catalysed by aminomuconate-semialdehyde dehydrogenase: ALDH8A1 (146439777).
* Indole-3-acetaldehyde => Indole-3-acetate. Indole-3-acetaldehyde + NAD+ + H2O <=> Indole-3-acetate + NADH + H+ (R02678, EC 1.2.1.3). Catalysed by aldehyde dehydrogenase family 9 member A1: ALDH9A1 (146434141).
* L-Kynurenine => 4-(2-Aminophenyl)-2,4-dioxobutanoate. L-Kynurenine + 2-Oxoglutarate <=> 4-(2-Aminophenyl)-2,4-dioxobutanoate + L-Glutamate (R01956, EC 2.6.1.7). Catalysed by kynurenine---oxoglutarate transaminase / cysteine-S-conjugate beta-lyase / glutamine---phenylpyruvate transaminase: KYAT1 (146429918), KYAT3 (146433900).
* 3-Hydroxy-L-kynurenine => 4-(2-Amino-3-hydroxyphenyl)-2,4-dioxobutanoate. 3-Hydroxy-L-kynurenine + 2-Oxoglutarate <=> 4-(2-Amino-3-hydroxyphenyl)-2,4-dioxobutanoate + L-Glutamate (R04171, EC 2.6.1.7). Catalysed by kynurenine---oxoglutarate transaminase / cysteine-S-conjugate beta-lyase / glutamine---phenylpyruvate transaminase: KYAT1, KYAT3.
* 2-Oxoadipate => Glutaryl-CoA. 2-Oxoadipate + CoA + NAD+ <=> Glutaryl-CoA + CO2 + NADH + H+ (R01933, EC 1.2.1.-). Catalysed by dihydrolipoyl dehydrogenase: DLD (146443207).
* Crotonoyl-CoA => (S)-3-Hydroxybutanoyl-CoA. (S)-3-Hydroxybutanoyl-CoA <=> Crotonoyl-CoA + H2O (R03026, EC 4.2.1.17). Catalysed by enoyl-CoA hydratase / 3-hydroxyacyl-CoA dehydrogenase / 3,2-trans-enoyl-CoA isomerase: EHHADH (146433534).
* (S)-3-Hydroxybutanoyl-CoA => Acetoacetyl-CoA. (S)-3-Hydroxybutanoyl-CoA + NAD+ <=> Acetoacetyl-CoA + NADH + H+ (R01975, EC 1.1.1.35). Catalysed by enoyl-CoA hydratase / 3-hydroxyacyl-CoA dehydrogenase / 3,2-trans-enoyl-CoA isomerase: EHHADH.
* 5-Hydroxyindoleacetaldehyde => 5-Hydroxyindoleacetate. 5-Hydroxyindoleacetaldehyde + NAD+ + H2O <=> 5-Hydroxyindoleacetate + H+ + NADH (R04903, EC 1.2.1.3). Catalysed by aldehyde dehydrogenase family 9 member A1: ALDH9A1.
* 5-Hydroxyindoleacetaldehyde => 5-Hydroxyindoleacetate. 5-Hydroxyindoleacetaldehyde + Oxygen + H2O <=> 5-Hydroxyindoleacetate + Hydrogen peroxide (R04904, EC 1.2.3.1). Catalysed by aldehyde oxidase: AOX1 (146434515).

Name of this pathway: Tryptophan metabolism - Lichenostomus cassidix (helmeted honeyeater)
KEGG pathway lcai00380
Class: Metabolism > Amino acid metabolism

Modules complete in this genome
* NAD biosynthesis, tryptophan => quinolinate => NAD (M00912)
